# Carbon fixation pathways in prokaryotes - Hydrogenophaga pseudoflava
KEGG pathway hpse00720
Organism: Hydrogenophaga pseudoflava (Prokaryotes > Bacteria > Betaproteobacteria > Hydrogenophaga)
Derived from the reference map by orthology, which does not show that the pathway is active here.
Class: Metabolism > Energy metabolism

Reductive citrate cycle (Arnon-Buchanan cycle) (module M00173, partly present)
1. Acetyl-CoA => Pyruvate. Reaction R01196 or R10866. No gene is listed for this step.
2. Pyruvate => Phosphoenolpyruvate. ATP + Pyruvate + H2O <=> AMP + Phosphoenolpyruvate + Orthophosphate (R00199, EC 2.7.9.2). Catalysed by pyruvate, water dikinase: ppsA (HPF_09880).
3. Phosphoenolpyruvate => Oxaloacetate. Orthophosphate + Oxaloacetate <=> H2O + Phosphoenolpyruvate + CO2 (R00345, EC 4.1.1.31). Catalysed by phosphoenolpyruvate carboxylase: ppc (HPF_18800).
4. Oxaloacetate => (S)-Malate. (S)-Malate + NAD+ <=> Oxaloacetate + NADH + H+ (R00342, EC 1.1.1.37). Catalysed by malate dehydrogenase: mdh1 (HPF_06950).
5. (S)-Malate <=> Fumarate. (S)-Malate <=> Fumarate + H2O (R01082, EC 4.2.1.2). Catalysed by fumarate hydratase, class I: fumA (HPF_15025); fumarate hydratase, class II: fumC (HPF_22980).
6. Fumarate <=> Succinate. Quinone + Succinate <=> Hydroquinone + Fumarate (R02164, EC 1.3.5.1). Catalysed by succinate dehydrogenase flavoprotein subunit: sdhA (HPF_06930); succinate dehydrogenase iron-sulfur subunit: sdhB1 (HPF_06925), sdhB2 (HPF_07305); succinate dehydrogenase cytochrome b subunit: sdhC (HPF_06940); succinate dehydrogenase membrane anchor subunit: sdhD (HPF_06935).
7. Succinate => Succinyl-CoA. ATP + Succinate + CoA <=> ADP + Orthophosphate + Succinyl-CoA (R00405, EC 6.2.1.5). Catalysed by succinyl-CoA synthetase alpha subunit: sucD3 (HPF_22830); succinyl-CoA synthetase beta subunit: sucC2 (HPF_22835).
8. Succinyl-CoA => 2-Oxoglutarate. Reaction R01197. No gene is listed for this step.
9. 2-Oxoglutarate => Isocitrate. Isocitrate + NADP+ <=> 2-Oxoglutarate + CO2 + NADPH + H+ (R00267, EC 1.1.1.42). Catalysed by isocitrate dehydrogenase: icd1 (HPF_13460), icd2 (HPF_13470).
10. Isocitrate => cis-Aconitate. Isocitrate <=> cis-Aconitate + H2O (R01900, EC 4.2.1.3). Catalysed by aconitate hydratase 2 / 2-methylisocitrate dehydratase: acnB (HPF_06960); aconitate hydratase A / 2-methylisocitrate dehydratase: acoA (HPF_07000).
11. cis-Aconitate => Citrate. Citrate <=> cis-Aconitate + H2O (R01325, EC 4.2.1.3). Catalysed by aconitate hydratase 2 / 2-methylisocitrate dehydratase: acnB; aconitate hydratase A / 2-methylisocitrate dehydratase: acoA.
12. Citrate => (3S)-Citryl-CoA. Reaction R01322. No gene is listed for this step.
13. (3S)-Citryl-CoA => Oxaloacetate + Acetyl-CoA. Reaction R00354. No gene is listed for this step.

Further reactions
- Acetyl-CoA => Malonyl-CoA. ATP + Acetyl-CoA + HCO3- <=> ADP + Orthophosphate + Malonyl-CoA (R00742, EC 6.4.1.2). Catalysed by acetyl-CoA carboxylase, biotin carboxylase subunit: accC (HPF_04165); acetyl-CoA carboxylase carboxyl transferase subunit alpha: accA7 (HPF_16045); acetyl-CoA carboxylase carboxyl transferase subunit beta: accD2 (HPF_18615); acetyl-CoA carboxylase biotin carboxyl carrier protein: accB (HPF_04160).
- (R)-Methylmalonyl-CoA <=> Succinyl-CoA (R00833, EC 5.4.99.2). Catalysed by methylmalonyl-CoA mutase: scpA3 (HPF_14745).
- Acetoacetyl-CoA => Acetyl-CoA. 2 Acetyl-CoA <=> CoA + Acetoacetyl-CoA (R00238, EC 2.3.1.9). Catalysed by acetyl-CoA C-acetyltransferase: thlA1 (HPF_07965), bktB (HPF_08475), fadA3 (HPF_10755), fadA4 (HPF_12715), phbA2 (HPF_14785), thlA2 (HPF_21130).
- 10-Formyltetrahydrofolate => 5,10-Methenyltetrahydrofolate. 5,10-Methenyltetrahydrofolate + H2O <=> 10-Formyltetrahydrofolate + H+ (R01655, EC 3.5.4.9). Catalysed by methylenetetrahydrofolate dehydrogenase (NADP+) / methenyltetrahydrofolate cyclohydrolase: folD (HPF_10490).
- 5,10-Methenyltetrahydrofolate => 5,10-Methylenetetrahydrofolate. 5,10-Methylenetetrahydrofolate + NADP+ <=> 5,10-Methenyltetrahydrofolate + NADPH (R01220, EC 1.5.1.5). Catalysed by methylenetetrahydrofolate dehydrogenase (NADP+) / methenyltetrahydrofolate cyclohydrolase: folD.
- 5,10-Methylenetetrahydrofolate => 5-Methyltetrahydrofolate. 5-Methyltetrahydrofolate + NAD+ <=> 5,10-Methylenetetrahydrofolate + NADH + H+ (R07168, EC 1.5.1.54). Catalysed by methylenetetrahydrofolate reductase (NADH): metF (HPF_20935).
- Acetate => Acetyl-CoA. ATP + Acetate + CoA <=> AMP + Diphosphate + Acetyl-CoA (R00235, EC 6.2.1.1). Catalysed by acetyl-CoA synthetase: acsA2 (HPF_07240), acsA4 (HPF_13230), acsA5 (HPF_15015), acsA6 (HPF_21435).
